Valine, leucine and isoleucine biosynthesis in Spongiibacter sp. IMCC21906
Subsystem of KBase model GCF_001010805.1, a genome-scale metabolic model of Spongiibacter sp. IMCC21906. It holds 8 reactions and 7 genes.
The model file names no subsystems; reactions are grouped by the subsystem or pathway that their identifiers have in BiGG, VMH, KEGG or MetaCyc, so a group may be only a fragment of its pathway.

1. acetyl-CoA:3-methyl-2-oxobutanoate C-acetyltransferase (thioester-hydrolysing, carboxymethyl-forming) (rxn00902_c0), EC 2.3.3.13, 4.1.3.12
   H2O + Acetyl-CoA + 3-Methyl-2-oxobutanoate -> CoA + H+ + 2-Isopropylmalate  (cytosol)
   Genes: IMCC21906_RS12805
   KEGG R01213

2. 2-Isopropylmalate hydro-lyase (rxn02789_c0), EC 4.2.1.33
   2-Isopropylmalate <-> H2O + 2-Isopropylmaleate  (cytosol)
   Genes: IMCC21906_RS11375 or IMCC21906_RS11380 or (IMCC21906_RS11380 and IMCC21906_RS11375)
   KEGG R03968

3. 3-Isopropylmalate hydro-lyase (rxn02811_c0), EC 4.2.1.33
   3-Isopropylmalate <-> H2O + 2-Isopropylmaleate  (cytosol)
   Genes: IMCC21906_RS11375 or IMCC21906_RS11380 or (IMCC21906_RS11380 and IMCC21906_RS11375)
   KEGG R04001

4. (S)-2-Aceto-2-hydroxybutanoate:NADP+ oxidoreductase (isomerizing) (rxn03436_c0), EC 1.1.1.86, 5.4.99.3
   2-Aceto-2-hydroxybutanoate <-> (R)-3-Hydroxy-3-methyl-2-oxopentanoate  (cytosol)
   Genes: IMCC21906_RS12650 and IMCC21906_RS12570
   KEGG R05069

5. (R)-2,3-Dihydroxy-3-methylpentanoate:NADP+ oxidoreductase (isomerizing) (rxn03435_c0), EC 1.1.1.86
   NADP + 2,3-Dihydroxy-3-methylvalerate <-> NADPH + H+ + (R)-3-Hydroxy-3-methyl-2-oxopentanoate  (cytosol)
   Genes: IMCC21906_RS12650 and IMCC21906_RS12570
   KEGG R05068

6. 3-Isopropylmalate:NAD+ oxidoreductase (rxn03062_c0), EC 1.1.1.85
   NAD + 3-Isopropylmalate <-> NADH + H+ + 2-isopropyl-3-oxosuccinate  (cytosol)
   Genes: IMCC21906_RS11370
   KEGG R04426

7. (R)-2,3-Dihydroxy-3-methylpentanoate hydro-lyase (rxn03437_c0), EC 4.2.1.9
   2,3-Dihydroxy-3-methylvalerate -> H2O + 3MOP  (cytosol)
   Genes: IMCC21906_RS02920
   KEGG R05070

8. (R)-2,3-Dihydroxy-3-methylbutanoate:NADP+ oxidoreductase (isomerizing) (rxn03068_c0), EC 1.1.1.86
   NADP + 2,3-Dihydroxy-isovalerate <-> NADPH + H+ + 2-Oxo-3-hydroxyisovalerate  (cytosol)
   Genes: IMCC21906_RS12650 and IMCC21906_RS12570
   KEGG R04440